A KEGG organism pathway
Organism: Phascolarctos cinereus (koala) (Eukaryotes > Animals > Mammals > other Metatheria)
Genes are placed on KEGG's reference pathway by orthology. The organism may not use every step.

Interactions and regulation (reference wiring, genes placed by orthology):
Ultra-long-chain omega-hydroxy fatty acid binds the complex of KRT82 group (KRT82, KRT3, KRT74, KRT7, KRT8, KRT80, KRT78, KRT79, KRT6B, KRT84, KRT4, 110194019 [KRT2], 110194027 [KRT2], 110194056 [KRT2], 110194057 [KRT2], 110194060 [KRT2], 110194061 [KRT2], 110194063 [KRT2], 110194065 [KRT2], 110194075 [KRT2], 110194102 [KRT2], 110194104 [KRT2], 110194114 [KRT2], 110194115 [KRT2], 110194128 [KRT2], 110194129 [KRT2], 110194147 [KRT2]) + DSG1 group (DSG1, DSG2, DSG3, DSG4).

Genes:
SPTLC1 (110201185): serine palmitoyltransferase 1 [K00654; EC 2.3.1.50]
SPTLC3 (110208230): serine palmitoyltransferase 3 isoform X1 [K00654; EC 2.3.1.50]
SPTLC2 (110208276): serine palmitoyltransferase 2 [K00654; EC 2.3.1.50]
UGCG (110198249): ceramide glucosyltransferase [K00720; EC 2.4.1.80]
GBA1 (110211957): glucosylceramidase isoform X1 [K01201; EC 3.2.1.45]
FURIN (110193651): furin [K01349; EC 3.4.21.75]
CAPN1 (110195314): calpain-1 catalytic subunit isoform X1 [K01367; EC 3.4.22.52]
CAPN11 (110213557): LOW QUALITY PROTEIN: calpain-11 [K01367; EC 3.4.22.52]
BLMH (110192240): bleomycin hydrolase [K01372; EC 3.4.22.40]
HAL (110221791): histidine ammonia-lyase isoform X1 [K01745; EC 4.3.1.3]
PPP2R1B (110210692): serine/threonine-protein phosphatase 2A 65 kDa regulatory subunit A beta isoform [K03456]
PPP2R1A (110219910): serine/threonine-protein phosphatase 2A 65 kDa regulatory subunit A alpha isoform [K03456]
PPP2R2B (110192878): serine/threonine-protein phosphatase 2A 55 kDa regulatory subunit B beta isoform isoform X1 [K04354]
PPP2R2D (110198683): serine/threonine-protein phosphatase 2A 55 kDa regulatory subunit B delta isoform isoform X1 [K04354]
PPP2R2C (110212192): LOW QUALITY PROTEIN: protein phosphatase 2, regulatory subunit B, gamma [K04354]
PPP2R2A (110222633): serine/threonine-protein phosphatase 2A 55 kDa regulatory subunit B alpha isoform isoform X1 [K04354]
LOC110194908 (110194908): serine/threonine-protein phosphatase 2A catalytic subunit beta isoform-like isoform X1 [K04382; EC 3.1.3.16]
PPP2CA (110211727): serine/threonine-protein phosphatase 2A catalytic subunit alpha isoform isoform X1 [K04382; EC 3.1.3.16]
PPP2CB (110223036): serine/threonine-protein phosphatase 2A catalytic subunit beta isoform [K04382; EC 3.1.3.16]
CASP14 (110196145): caspase 14 [K04401; EC 3.4.22.-]
KDSR (110214709): 3-ketodihydrosphingosine reductase isoform X1 [K04708; EC 1.1.1.102]
TGM3 (110193762): transglutaminase 3 [K05620; EC 2.3.2.13]
TGM5 (110223641): transglutaminase 5 [K05622; EC 2.3.2.13]
ABCA12 (110219393): ATP-binding cassette sub-family A member 12 [K05646]
TJP1 (110192395): tight junction protein 1 [K05701]
CLDN16 (110193078): claudin-16 [K06087]
CLDN1 (110193139): LOW QUALITY PROTEIN: claudin-1 [K06087]
CLDN10 (110193798): claudin-10 isoform X1 [K06087]
CLDN15 (110194293): claudin-15 isoform X1 [K06087]
CLDN7 (110194472): claudin-7 [K06087]
CLDN2 (110194769): claudin-2 [K06087]
CLDN11 (110203947): LOW QUALITY PROTEIN: claudin-11 [K06087]
CLDN19 (110205984): claudin-19 [K06087]
LOC110205985 (110205985): claudin-16-like [K06087]
CLDN8 (110208138): claudin-8 [K06087]
CLDN18 (110208206): claudin-18 [K06087]
CLDN20 (110208577): claudin-20 [K06087]
CLDN12 (110209169): claudin-12 [K06087]
CLDN25 (110210665): LOW QUALITY PROTEIN: putative claudin-25 [K06087]
CLDN6 (110214522): claudin-6 [K06087]
CLDN9 (110214524): claudin-9 [K06087]
CLDN14 (110214878): claudin-14 [K06087]
CLDN17 (110214924): claudin-17 [K06087]
CLDN5 (110215280): LOW QUALITY PROTEIN: claudin-5 [K06087]
CLDN3 (110221253): claudin-3 [K06087]
CLDN4 (110221317): claudin-4 [K06087]
CLDN34 (110221570): claudin-34 [K06087]
LOC110222575 (110222575): claudin-22-like [K06087]
LOC110222602 (110222602): putative claudin-24 [K06087]
CLDN23 (110222986): claudin-23 [K06087]
110196112: occludin isoform X1 [K06088]
OCLN (110216610): occludin [K06088]
COL4A5 (110194741): collagen alpha-5(IV) chain [K06237]
COL4A2 (110196697): collagen alpha-2(IV) chain [K06237]
COL4A1 (110196698): collagen alpha-1(IV) chain [K06237]
COL4A3 (110197222): LOW QUALITY PROTEIN: collagen alpha-3(IV) chain [K06237]
COL4A4 (110200243): collagen alpha-4(IV) chain [K06237]
LAMA3 (110195785): laminin subunit alpha-3 isoform X1 [K06240]
LAMA5 (110205178): LOW QUALITY PROTEIN: laminin subunit alpha-5 [K06240]
LAMB3 (110222728): laminin subunit beta-3 [K06244]
LAMC2 (110206843): laminin subunit gamma-2 [K06246]
ITGA6 (110211575): integrin alpha-6 isoform X1 [K06485]
ITGB4 (110219298): LOW QUALITY PROTEIN: integrin beta-4 [K06525]
DSG1 (110212583): desmoglein 1 [K07596]
DSG2 (110212528): desmoglein-2 isoform X1 [K07597]
DSG3 (110212529): desmoglein 3 [K07598]
DSG4 (110212584): desmoglein 4 [K07599]
DSC1 (110212589): desmocollin 1 [K07600]
COL17A1 (110209474): collagen type XVII alpha [K07603]
KRT18 (110194141): keratin, type I cytoskeletal 18 [K07604]
110198415: keratin, type I cuticular Ha4-like [K07604]
110198416: keratin, type I cuticular Ha8-like [K07604]
KRT35 (110198433): keratin, type I cuticular Ha5-like [K07604]
110198435: keratin, type I cytoskeletal 42 [K07604]
KRT32 (110198436): keratin, type I cuticular Ha2-like [K07604]
110198440: keratin, type I cytoskeletal 16-like [K07604]
110198447: keratin, type I cuticular Ha8-like [K07604]
KRT9 (110198460): keratin, type I cytoskeletal 9 [K07604]
KRT19 (110198461): keratin, type I cytoskeletal 19 [K07604]
110198465: keratin, type I cuticular Ha1-like [K07604]
110198466: keratin, type I cuticular Ha3-I [K07604]
110198467: keratin, type I cuticular Ha1-like [K07604]
110198485: keratin, type I cytoskeletal 17 [K07604]
KRT13 (110198490): keratin, type I cytoskeletal 13 [K07604]
110198491: keratin, type I cuticular Ha6-like [K07604]
110198493: keratin, type I cytoskeletal 14-like [K07604]
110198495: keratin, type I cytoskeletal 15-like [K07604]
110215768: keratin, type I cytoskeletal 10-like isoform X1 [K07604]
110215769: keratin, type I cytoskeletal 27 [K07604]
KRT25 (110215775): keratin, type I cytoskeletal 25 isoform X1 [K07604]
110215777: keratin, type I cytoskeletal 24-like isoform X1 [K07604]
110215779: LOW QUALITY PROTEIN: keratin, type I cytoskeletal 10-like [K07604]
110215780: keratin, type I cytoskeletal 28-like [K07604]
110215783: LOW QUALITY PROTEIN: keratin, type I cytoskeletal 26-like [K07604]
KRT40 (110215784): keratin, type I cytoskeletal 40 [K07604]
KRT12 (110215788): LOW QUALITY PROTEIN: keratin, type I cytoskeletal 12 [K07604]
110215791: LOW QUALITY PROTEIN: keratin, type I cytoskeletal 24-like [K07604]
KRT39 (110215794): keratin, type I cuticular Ha4-like [K07604]
KRT23 (110215882): keratin, type I cytoskeletal 23 isoform X1 [K07604]
110215898: keratin, type I cytoskeletal 24-like [K07604]
KRT20 (110215950): keratin, type I cytoskeletal 20 [K07604]
110194019: keratin, type II cuticular Hb5-like [K07605]
KRT82 (110194020): keratin, type II cuticular Hb2 [K07605]
110194027: keratin, type II cytoskeletal 2 oral-like [K07605]
110194056: keratin, type II cytoskeletal 73-like [K07605]
110194057: keratin, type II cytoskeletal 75-like [K07605]
110194060: keratin, type II cytoskeletal 2 epidermal-like isoform X1 [K07605]
110194061: keratin, type II cytoskeletal 5-like [K07605]
110194063: keratin, type II cytoskeletal 72-like [K07605]
110194065: LOW QUALITY PROTEIN: keratin, type II cytoskeletal 1-like [K07605]
KRT3 (110194069): keratin, type II cytoskeletal 3 [K07605]
110194075: keratin, type II cuticular Hb5 isoform X1 [K07605]
KRT74 (110194077): keratin, type II cytoskeletal 74 isoform X1 [K07605]
KRT7 (110194083): keratin, type II cytoskeletal 7 [K07605]
110194102: LOW QUALITY PROTEIN: keratin, type II cytoskeletal 5-like [K07605]
110194104: keratin, type II cytoskeletal 71-like [K07605]
KRT8 (110194112): keratin, type II cytoskeletal 8 [K07605]
110194114: LOW QUALITY PROTEIN: keratin, type II cuticular Hb6-like [K07605]
110194115: LOW QUALITY PROTEIN: keratin, type II microfibrillar, component 7C-like [K07605]
KRT80 (110194120): keratin, type II cytoskeletal 80 [K07605]
110194128: keratin, type II cytoskeletal 2 oral-like [K07605]
110194129: keratin, type II cytoskeletal 1b-like [K07605]
KRT78 (110194137): keratin, type II cytoskeletal 78 isoform X1 [K07605]
KRT79 (110194138): keratin, type II cytoskeletal 79 [K07605]
KRT6B (110194144): keratin, type II cytoskeletal 6B [K07605]
110194147: keratin, type II microfibrillar, component 7C [K07605]
KRT84 (110194149): keratin, type II cuticular Hb4 [K07605]
KRT4 (110194150): keratin, type II cytoskeletal 4-like [K07605]
ALOX12B (110194205): arachidonate 12-lipoxygenase, 12R-type [K08021; EC 1.13.11.-]
110220517: prostasin [K08664; EC 3.4.21.-]
PRSS8 (110223123): prostasin [K08664; EC 3.4.21.-]
ST14 (110192573): suppressor of tumorigenicity protein 14 [K08670; EC 3.4.21.109]
PCSK6 (110192455): proprotein convertase subtilisin/kexin type 6 [K08672; EC 3.4.21.-]
EPHX2 (110206532): LOW QUALITY PROTEIN: bifunctional epoxide hydrolase 2 [K08726; EC 3.3.2.10, 3.1.3.76]
SLC27A4 (110193689): LOW QUALITY PROTEIN: long-chain fatty acid transport protein 4 [K08745; EC 6.2.1.-]
SLC27A1 (110214134): long-chain fatty acid transport protein 1 isoform X1 [K08745; EC 6.2.1.-]
JUP (110198453): LOW QUALITY PROTEIN: junction plakoglobin [K10056]
ELOVL1 (110200196): elongation of very long chain fatty acids protein 1 [K10247; EC 2.3.1.199]
ELOVL4 (110200297): elongation of very long chain fatty acids protein 4 [K10249; EC 2.3.1.199]
DSP (110224081): desmoplakin isoform X1 [K10381]
DST (110217904): dystonin [K10382]
EVPL (110219362): envoplakin [K10383]
LORICRIN (110212153): loricrin [K10385]
PPL (110202438): periplakin [K10386]
PKP1 (110219656): plakophilin 1 [K10387]
PLEC (110214424): plectin [K10388]
PPP2R3A (110208200): LOW QUALITY PROTEIN: serine/threonine-protein phosphatase 2A regulatory subunit B'' subunit alpha [K11583]
PPP2R3C (110211797): serine/threonine-protein phosphatase 2A regulatory subunit B'' subunit gamma isoform X1 [K11583]
PPP2R3B (110212739): serine/threonine-protein phosphatase 2A regulatory subunit B'' subunit beta isoform X1 [K11583]
PPP2R5B (110195321): serine/threonine-protein phosphatase 2A 56 kDa regulatory subunit beta isoform [K11584]
PPP2R5C (110197331): serine/threonine-protein phosphatase 2A 56 kDa regulatory subunit gamma isoform isoform X1 [K11584]
PPP2R5D (110201274): serine/threonine-protein phosphatase 2A 56 kDa regulatory subunit delta isoform [K11584]
PPP2R5E (110208451): serine/threonine-protein phosphatase 2A 56 kDa regulatory subunit epsilon isoform isoform X1 [K11584]
PPP2R5A (110222677): serine/threonine-protein phosphatase 2A 56 kDa regulatory subunit alpha isoform [K11584]
PKP2 (110200462): LOW QUALITY PROTEIN: plakophilin-2 [K12642]
ABHD5 (110213062): abhydrolase domain-containing protein 5 [K13699; EC 2.3.1.51]
COL7A1 (110217028): collagen type VII alpha [K16628]
PNPLA1 (110217314): omega-hydroxyceramide transacylase [K16813; EC 2.3.1.296]
GBA2 (110201448): non-lysosomal glucosylceramidase isoform X1 [K17108; EC 3.2.1.45]
S100A10 (110221131): protein S100-A10 [K17274]
110196136: ultra-long-chain fatty acid omega-hydroxylase [K17731; EC 1.14.14.177]
TCHH (110217068): trichohyalin [K18626]
110194412: hydroperoxide isomerase ALOXE3-like [K18684; EC 4.2.1.152, 5.4.4.7]
110211836: protein S100-A7 [K21126]
S100A8 (110211843): protein S100-A8 [K21127]
S100A7 (110212121): protein S100-A9 [K21128]
S100A9 (110212143): protein S100-A9 [K21128]
EPHX3 (110196222): epoxide hydrolase 3 [K22368; EC 3.3.2.10]
CDSN (110199288): corneodesmosin [K23457]
110217098: hornerin-like [K23757]
S100A1 (110212006): protein S100-A1 [K23758]
S100A2 (110212139): protein S100-A2 [K23759]
S100A3 (110212136): protein S100-A3 [K23760]
S100A4 (110212138): protein S100-A4 [K23761]
S100A5 (110212131): protein S100-A5 [K23762]
S100A6 (110212132): protein S100-A6 [K23764]
S100A13 (110212003): protein S100-A11/13 [K23765]
S100A11 (110221137): protein S100-A11/13 [K23765]
S100A16 (110212004): protein S100-A16 [K23768]
TCHHL1 (110217053): trichohyalin-like protein 1 [K23769]
SDR9C7 (110211106): short-chain dehydrogenase/reductase family 9C member 7 [K24425; EC 1.1.1.-]
ASPRV1 (110207616): retroviral-like aspartic protease 1 [K24552; EC 3.4.23.-]
CERS3 (110192586): ceramide synthase 3 [K24622; EC 2.3.1.297, 2.3.1.298]
110217046: late cornified envelope protein 2D-like [K28332]
110217125: late cornified envelope protein 2D-like [K28332]
110217132: late cornified envelope protein 2D-like [K28332]
KAZN (110198847): kazrin [K28344]
PKP3 (110202987): plakophilin 3 [K28841]

The pathway described above: Cornified envelope formation - Phascolarctos cinereus (koala)
KEGG pathway pcw04382
Class: Organismal Systems > Development and regeneration
